A KEGG organism pathway
Organism: Streptomyces malaysiensis HNM0141 (Prokaryotes > Bacteria > Actinomycetota > Streptomyces)
Derived from the reference map by orthology, which does not show that the pathway is active here.

Reaction sequence 1:
1. L-Methionine => S-Adenosyl-L-methionine. Orthophosphate + Diphosphate + S-Adenosyl-L-methionine <=> ATP + L-Methionine + H2O (R00177, EC 2.5.1.6). Catalysed by S-adenosylmethionine synthetase: I1A49_36520, I1A49_37005.
2. S-Adenosyl-L-methionine => S-Adenosyl-L-homocysteine. S-Adenosyl-L-methionine + DNA cytosine <=> S-Adenosyl-L-homocysteine + 5-Methylcytosine in DNA (R04858, EC 2.1.1.37). Catalysed by DNA (cytosine-5)-methyltransferase 1: I1A49_24860, I1A49_24865.
3. S-Adenosyl-L-homocysteine => L-Homocysteine. S-Adenosyl-L-homocysteine + H2O <=> Adenosine + L-Homocysteine (R00192, EC 3.13.2.1). Catalysed by adenosylhomocysteinase: I1A49_19430, I1A49_28685.
4. L-Serine + L-Homocysteine => L-Cystathionine. L-Serine + L-Homocysteine <=> L-Cystathionine + H2O (R01290, EC 4.2.1.22). Catalysed by cystathionine beta-synthase: I1A49_19750.

Reaction sequence 2 (genes listed for only part of it):
1. L-Aspartate => 4-Phospho-L-aspartate. ATP + L-Aspartate <=> ADP + 4-Phospho-L-aspartate (R00480, EC 2.7.2.4). Catalysed by aspartate kinase: I1A49_22320, I1A49_42205.
2. 4-Phospho-L-aspartate => L-Aspartate 4-semialdehyde. L-Aspartate 4-semialdehyde + Orthophosphate + NADP+ <=> 4-Phospho-L-aspartate + NADPH + H+ (R02291, EC 1.2.1.11). Catalysed by aspartate-semialdehyde dehydrogenase: I1A49_17160, I1A49_22315.
3. L-Aspartate 4-semialdehyde <=> L-Homoserine. L-Homoserine + NAD+ <=> L-Aspartate 4-semialdehyde + NADH + H+ (R01773, EC 1.1.1.3). Catalysed by homoserine dehydrogenase: I1A49_30165. Alternatively: L-Homoserine + NADP+ <=> L-Aspartate 4-semialdehyde + NADPH + H+ (R01775, EC 1.1.1.3). Catalysed by homoserine dehydrogenase: I1A49_30165.
4. L-Homoserine <=> O-Succinyl-L-homoserine. Reaction R01777. No gene is listed for this step.
5. O-Succinyl-L-homoserine => L-Cystathionine. O-Succinyl-L-homoserine + L-Cysteine <=> L-Cystathionine + Succinate (R03260, EC 2.5.1.48). Catalysed by cystathionine gamma-synthase: I1A49_28160.
6. From the product of step 3: L-Homoserine => O-Phospho-L-homoserine. ATP + L-Homoserine <=> ADP + O-Phospho-L-homoserine (R01771, EC 2.7.1.39). Catalysed by homoserine kinase: I1A49_30175.
7. O-Phospho-L-homoserine => L-Cystathionine. Reaction R13363. No gene is listed for this step.
8. L-Cystathionine => L-Homocysteine. Reaction R01286. No gene is listed for this step.
9. L-Homocysteine => L-Methionine. 5-Methyltetrahydrofolate + L-Homocysteine <=> Tetrahydrofolate + L-Methionine (R00946, EC 2.1.1.13). Catalysed by 5-methyltetrahydrofolate--homocysteine methyltransferase: metH (I1A49_10780). Alternatively: 5-Methyltetrahydropteroyltri-L-glutamate + L-Homocysteine <=> Tetrahydropteroyltri-L-glutamate + L-Methionine (R04405, EC 2.1.1.14). Catalysed by 5-methyltetrahydropteroyltriglutamate--homocysteine methyltransferase: metE (I1A49_08195).

Further reactions:
S-Adenosylmethioninamine => 5'-Methylthioadenosine. S-Adenosylmethioninamine + Putrescine <=> 5'-Methylthioadenosine + Spermidine (R01920, EC 2.5.1.16). Catalysed by spermidine synthase: I1A49_24510.
5'-Methylthioadenosine => S-Methyl-5-thio-D-ribose 1-phosphate. 5'-Methylthioadenosine + Orthophosphate <=> Adenine + S-Methyl-5-thio-D-ribose 1-phosphate (R01402, EC 2.4.2.28). Catalysed by 5'-methylthioadenosine phosphorylase: I1A49_27485; purine-nucleoside/S-methyl-5'-thioadenosine phosphorylase / adenosine deaminase: pgeF (I1A49_13215).
S-Methyl-5-thio-D-ribose 1-phosphate <=> S-Methyl-5-thio-D-ribulose 1-phosphate (R04420, EC 5.3.1.23). Catalysed by methylthioribose-1-phosphate isomerase: mtnA (I1A49_19400).
1,2-Dihydroxy-5-(methylthio)pent-1-en-3-one => 4-Methylthio-2-oxobutanoic acid. 1,2-Dihydroxy-5-(methylthio)pent-1-en-3-one + Oxygen <=> 4-Methylthio-2-oxobutanoic acid + Formate (R07364, EC 1.13.11.54). Catalysed by 1,2-dihydroxy-3-keto-5-methylthiopentene dioxygenase: I1A49_45470.
L-Cystathionine <=> L-Cysteine. L-Cystathionine + H2O <=> L-Cysteine + Ammonia + 2-Oxobutanoate (R01001, EC 4.4.1.1). Catalysed by cystathionine gamma-lyase: I1A49_23200.
O-Acetyl-L-serine + Hydrogen sulfide => L-Cysteine. O-Acetyl-L-serine + Hydrogen sulfide <=> L-Cysteine + Acetate (R00897, EC 2.5.1.47). Catalysed by cysteine synthase: I1A49_07425.
L-Methionine => Methanethiol. L-Methionine + H2O <=> Methanethiol + Ammonia + 2-Oxobutanoate (R00654, EC 4.4.1.11). Catalysed by methionine-gamma-lyase: I1A49_37990, I1A49_44105.
1,2-Dihydroxy-5-(methylthio)pent-1-en-3-one => 3-(Methylthio)propanoate. 1,2-Dihydroxy-5-(methylthio)pent-1-en-3-one + Oxygen <=> 3-(Methylthio)propanoate + Formate + CO (R07363, EC 1.13.11.53). Catalysed by 1,2-dihydroxy-3-keto-5-methylthiopentene dioxygenase: I1A49_45470.
L-Homocysteine => L-Methionine. S-Methyl-L-methionine + L-Homocysteine <=> 2 L-Methionine (R11063, EC 2.1.1.10). Catalysed by homocysteine S-methyltransferase: mmuM (I1A49_32940).
O-Acetyl-L-homoserine => L-Homocysteine. O-Acetyl-L-homoserine + Thiosulfate + Thioredoxin + H+ <=> L-Homocysteine + Sulfite + Thioredoxin disulfide + Acetate (R02026). Catalysed by cystathionine gamma-synthase: I1A49_28160.
O-Acetyl-L-homoserine => L-Cystathionine. O-Acetyl-L-homoserine + L-Cysteine <=> L-Cystathionine + Acetate (R03217, EC 2.5.1.48). Catalysed by cystathionine gamma-synthase: I1A49_28160.
O-Succinyl-L-homoserine => 2-Oxobutanoate. O-Succinyl-L-homoserine + H2O <=> 2-Oxobutanoate + Succinate + Ammonia (R00999, EC 2.5.1.48). Catalysed by cystathionine gamma-synthase: I1A49_28160.
2-Oxobutanoate <=> (S)-2-Aminobutanoate. (S)-2-Aminobutanoate + 2-Oxoglutarate <=> 2-Oxobutanoate + L-Glutamate (R10991, EC 2.6.1.42). Catalysed by branched-chain amino acid aminotransferase: I1A49_31150, I1A49_36155.
(S)-2-Aminobutanoate => gamma-L-Glutamyl-L-2-aminobutyrate. ATP + L-Glutamate + (S)-2-Aminobutanoate <=> ADP + Orthophosphate + gamma-L-Glutamyl-L-2-aminobutyrate (R10993, EC 6.3.2.2). Catalysed by glutamate---cysteine ligase: egtA (I1A49_40925).
O-Succinyl-L-homoserine => L-Homocysteine. O-Succinyl-L-homoserine + Hydrogen sulfide <=> L-Homocysteine + Succinate (R01288, EC 2.5.1.48). Catalysed by cystathionine gamma-synthase: I1A49_28160.
L-Cysteine <=> Pyruvate. L-Cysteine + H2O <=> Hydrogen sulfide + Pyruvate + Ammonia (R00782, EC 4.4.1.1). Catalysed by cystathionine gamma-lyase: I1A49_23200.
3-Sulfino-L-alanine => 3-Sulfinylpyruvate. 3-Sulfino-L-alanine + 2-Oxoglutarate <=> 3-Sulfinylpyruvate + L-Glutamate (R02619, EC 2.6.1.1). Catalysed by aspartate aminotransferase: I1A49_01715, I1A49_08985, I1A49_26190, I1A49_43350.
Mercaptopyruvate => Pyruvate. Mercaptopyruvate + Thioredoxin <=> Hydrogen sulfide + Pyruvate + Thioredoxin disulfide (R03105, EC 2.8.1.2). Catalysed by thiosulfate/3-mercaptopyruvate sulfurtransferase: I1A49_25270, I1A49_32500, I1A49_44080.
L-Cysteine <=> Mercaptopyruvate. L-Cysteine + 2-Oxoglutarate <=> Mercaptopyruvate + Glutamate (R00896, EC 2.6.1.1). Catalysed by aspartate aminotransferase: I1A49_01715, I1A49_08985, I1A49_26190, I1A49_43350.
L-Cysteate <=> 3-Sulfopyruvate. L-Cysteate + 2-Oxoglutarate <=> 3-Sulfopyruvate + L-Glutamate (R02433, EC 2.6.1.1). Catalysed by aspartate aminotransferase: I1A49_01715, I1A49_08985, I1A49_26190, I1A49_43350.
L-Cysteine <=> D-Cysteine (R00903, EC 5.1.1.10). Catalysed by amino-acid racemase: I1A49_00080.
D-Cysteine => Pyruvate. D-Cysteine + H2O <=> Hydrogen sulfide + Ammonia + Pyruvate (R01874, EC 4.4.1.15). Catalysed by D-cysteine desulfhydrase: I1A49_41450.
L-Cystine => Thiocysteine. L-Cystine + H2O <=> Pyruvate + Ammonia + Thiocysteine (R02408, EC 4.4.1.1). Catalysed by cystathionine gamma-lyase: I1A49_23200.
L-Serine => Dehydroalanine. L-Serine <=> Dehydroalanine + H2O (R00590, EC 4.3.1.17). Catalysed by L-serine dehydratase: I1A49_30855.
O-Phospho-L-serine <=> 3-Phosphonooxypyruvate. O-Phospho-L-serine + 2-Oxoglutarate <=> 3-Phosphonooxypyruvate + L-Glutamate (R04173, EC 2.6.1.52). Catalysed by phosphoserine aminotransferase: serC (I1A49_20870).
3-Phosphonooxypyruvate <=> 3-Phospho-D-glycerate. 3-Phospho-D-glycerate + NAD+ <=> 3-Phosphonooxypyruvate + NADH + H+ (R01513, EC 1.1.1.95). Catalysed by D-3-phosphoglycerate dehydrogenase / 2-oxoglutarate reductase: I1A49_01115, I1A49_08815, I1A49_31080.
O-Phospho-L-serine => L-Cysteine. O-Phospho-L-serine + Hydrogen sulfide <=> L-Cysteine + Orthophosphate (R07274, EC 2.5.1.47). Catalysed by cysteine synthase: I1A49_07425.
O-Phospho-L-serine => S-Sulfo-L-cysteine. O-Phospho-L-serine + Thiosulfate <=> S-Sulfo-L-cysteine + Orthophosphate (R12092, EC 2.8.5.1). Catalysed by S-sulfo-L-cysteine synthase (3-phospho-L-serine-dependent): I1A49_07750, I1A49_42710.
1-Aminocyclopropane-1-carboxylate => 2-Oxobutanoate. 1-Aminocyclopropane-1-carboxylate + H2O <=> 2-Oxobutanoate + Ammonia (R00997, EC 3.5.99.7). Catalysed by 1-aminocyclopropane-1-carboxylate deaminase: I1A49_04260.
(2R)-3-Sulfolactate <=> 3-Sulfopyruvate. (2R)-3-Sulfolactate + NAD+ <=> 3-Sulfopyruvate + NADH + H+ (R07136, EC 1.1.1.37). Catalysed by malate dehydrogenase: I1A49_20450.

Compounds on the reference map, across all species:
S-Adenosyl-L-methionine; S-Adenosyl-L-homocysteine; Pyruvate; L-Alanine; L-Aspartate; Glutathione; Sulfate; L-Serine; L-Methionine; Sulfite; L-Cysteine; 2-Oxobutanoate; L-Homocysteine; 5'-Methylthioadenosine; 3-Phospho-D-glycerate; L-Homoserine; Hydrogen sulfide; Methanethiol; L-Aspartate 4-semialdehyde; L-Cystine; L-Cysteate; 3-Sulfino-L-alanine; D-Cysteine; Mercaptopyruvate; O-Acetyl-L-serine; O-Phospho-L-serine; O-Acetyl-L-homoserine; O-Phospho-L-homoserine; O-Succinyl-L-homoserine; S-Adenosylmethioninamine; 4-Methylthio-2-oxobutanoic acid; 1-Aminocyclopropane-1-carboxylate; L-Homocystine; Thiocysteine; Dehydroalanine; L-Cystathionine; (S)-2-Aminobutanoate; L-Methionine S-oxide; 4-Phospho-L-aspartate; 5-Methylthio-D-ribose; N-Formylmethionine; 3-Phosphonooxypyruvate; S-Inosyl-L-homocysteine; S-Ribosyl-L-homocysteine; S-Methyl-5-thio-D-ribose 1-phosphate; S-Methyl-5-thio-D-ribulose 1-phosphate; Nicotianamine; Aminoacyl-L-methionine; S-Glutathionyl-L-cysteine; 3-Sulfinylpyruvate; 3-Sulfopyruvate; 3-Mercaptolactate; S-Sulfo-L-cysteine; Ethylene; 3-(Methylthio)propanoate; Sulfur dioxide; 1-Deoxy-D-xylulose 5-phosphate; HSO3-; (S)-3-Sulfolactate; (2R)-3-Sulfolactate; 1,2-Dihydroxy-5-(methylthio)pent-1-en-3-one; 2,3-Diketo-5-methylthiopentyl-1-phosphate; 2-Hydroxy-3-keto-5-methylthiopentenyl-1-phosphate; N-Acyl-L-homoserine lactone; 5'-S-Methyl-5'-thioinosine; gamma-L-Glutamyl-L-2-aminobutyrate; Ophthalmate; S-Methyl-1-thio-D-xylulose 5-phosphate

Name of this pathway: Cysteine and methionine metabolism - Streptomyces malaysiensis HNM0141
KEGG pathway ssoi00270
Class: Metabolism > Amino acid metabolism

Cysteine and methionine are sulfur-containing amino acids. Cysteine is synthesized from serine through different pathways in different organism groups. In bacteria and plants, cysteine is converted from serine (via acetylserine) by transfer of hydrogen sulfide. In animals, methionine-derived homocysteine is used as sulfur source and its condensation product with serine (cystathionine) is converted to cysteine. Cysteine is metabolized to pyruvate in multiple routes. Methionine is an essential amino acid, which animals cannot synthesize. In bacteria and plants, methionine is synthesized from aspartate. S-Adenosylmethionine (SAM), synthesized from methionine and ATP, is a methyl group donor in many important transfer reactions including DNA methylation for regulation of gene expression. SAM may also be used to regenerate methionine in the methionine salvage pathway.

Modules complete in this genome:
Methionine degradation (M00035)
Cysteine biosynthesis, homocysteine + serine => cysteine (M00338)

Related pathways:
Glycolysis / Gluconeogenesis; Alanine, aspartate and glutamate metabolism; Glycine, serine and threonine metabolism; Valine, leucine and isoleucine biosynthesis; Taurine and hypotaurine metabolism; Glutathione metabolism; Pyruvate metabolism; Propanoate metabolism; Pantothenate and CoA biosynthesis; Terpenoid backbone biosynthesis; Sulfur metabolism
